Lipid metabolism > fatty acid metabolism > fatty acid degradation > peroxisomal long-chain acyl-CoA synthetase (LACS6/7)
Marchantia polymorpha, MapMan bin assignment (MapMan store resource 538)

Identifier: 5.1.9.1
Parent bin: Lipid metabolism > fatty acid metabolism > fatty acid degradation

Genes assigned to this bin (1):
- mapoly0154s0034
